L-lysine biosynthesis via DAP pathway in Cryptobacterium curtum DSM 15641

Class: Amino-acid biosynthesis. Proteins placed by automatic annotation (unreviewed entries).

Sub-pathway: (S)-tetrahydrodipicolinate from L-aspartate
Step 1 of 4: aspartate kinase (EC 2.7.2.4). Genes: Ccur_04060 (C7MMI9)
  L-aspartate + ATP = 4-phospho-L-aspartate + ADP [RHEA:23776]
Step 2 of 4: aspartate-semialdehyde dehydrogenase (EC 1.2.1.11). Genes: asd (Ccur_04100, C7MMJ3)
  L-aspartate 4-semialdehyde + phosphate + NADP(+) = 4-phospho-L-aspartate + NADPH + H(+) [RHEA:24284]
Step 3 of 4: 4-hydroxy-tetrahydrodipicolinate synthase (EC 4.3.3.7). Genes: dapA (Ccur_07550, C7MNH1)
  L-aspartate 4-semialdehyde + pyruvate = (2S,4S)-4-hydroxy-2,3,4,5-tetrahydrodipicolinate + H2O + H(+) [RHEA:34171]
Step 4 of 4: 4-hydroxy-tetrahydrodipicolinate reductase (EC 1.17.1.8). Genes: dapB (Ccur_07590, C7MNH3)
  (S)-2,3,4,5-tetrahydrodipicolinate + NAD(+) + H2O = (2S,4S)-4-hydroxy-2,3,4,5-tetrahydrodipicolinate + NADH + H(+) [RHEA:35323]
  (S)-2,3,4,5-tetrahydrodipicolinate + NADP(+) + H2O = (2S,4S)-4-hydroxy-2,3,4,5-tetrahydrodipicolinate + NADPH + H(+) [RHEA:35331]

Sub-pathway: DL-2,6-diaminopimelate from (S)-tetrahydrodipicolinate
Step 1 of 1: diaminopimelate dehydrogenase (EC 1.4.1.16). Genes: Ccur_13630 (C7ML91)
  meso-2,6-diaminopimelate + NADP(+) + H2O = (S)-2-amino-6-oxoheptanedioate + NH4(+) + NADPH + H(+) [RHEA:13561]

Sub-pathway: L-lysine from DL-2,6-diaminopimelate
Step 1 of 1: diaminopimelate decarboxylase (EC 4.1.1.20). Genes: lysA (Ccur_01670, C7MLU2)
  meso-2,6-diaminopimelate + H(+) = L-lysine + CO2 [RHEA:15101]
